MapMan bin: Cytoskeleton organisation > microtubular network > Kinesin microtubule-based motor protein activities > motor protein (Kinesin-5)
Species: Oryza sativa ssp. japonica
Database: MapMan bin assignment (PLAZA 5.0)
Identifier: 20.1.3.4
Parent bin: Cytoskeleton organisation > microtubular network > Kinesin microtubule-based motor protein activities

Genes assigned to this bin (2):
- LOC9268593 (kinesin-like protein KIN-5A)
- LOC9271005 (kinesin-like protein KIN-5C)
